INSM2: predicted functional interactions
Reactome functional interaction network. Organism: Homo sapiens.

INSM2 has a predicted functional interaction (classifier score) with BHLHE41 (0.89), DMBX1 (0.89), SCRT1 (0.89), ZBTB2 (0.89), ZBTB26 (0.89), ZBTB37 (0.89), ZBTB49 (0.89), ZBTB6 (0.89), ZNF141 (0.89), ZNF304 (0.89), ZNF354C (0.89), ZNF521 (0.89), ZNF568 (0.89), ZNF653 (0.89), ZNF683 (0.89), ZNF8 (0.89), ZNF808 (0.89).